Inorganic Ion Transport and Metabolism in Actinoplanes rectilineatus NRRL B 16090
Subsystem of EMBL GEMs Actinoplanes rectilineatus NRRL B 16090, a genome-scale metabolic model of Actinoplanes rectilineatus NRRL B 16090. It holds 34 reactions and 25 genes.
The model file names no subsystems; reactions are grouped by the subsystem or pathway that their identifiers have in BiGG, VMH, KEGG or MetaCyc, so a group may be only a fragment of its pathway.

1. Calcium (Ca+2) transport out via proton antiport (periplasm)
   Calcium [cytosol] + H+ [periplasm] -> H+ [cytosol] + Calcium [periplasm]

2. Chloride transport out via proton antiport (2:1) (periplasm)
   H+ [cytosol] + 2 Chloride [periplasm] -> 2 Chloride [cytosol] + H+ [periplasm]

3. Cobalt (Co+2) ABC transporter (periplasm)
   ATP [cytosol] + Co2+ [cytosol] + H2O [cytosol] -> ADP [cytosol] + H+ [cytosol] + Phosphate [cytosol] + Co2+ [periplasm]
   Genes: WP_052720145.1

4. Cobalt (Co+2) transport out via proton antiport (periplasm)
   Co2+ [cytosol] + H+ [periplasm] -> H+ [cytosol] + Co2+ [periplasm]
   Genes: WP_045743287.1 or WP_045743467.1

5. Cuprous Oxidase (Cu+1), EC 1.16.3
   4 Cu+ + 4 H+ + O2 -> 4 Cu2+ + 2 H2O  (periplasm)
   Genes: WP_045746553.1

6. Glycosyl transferase
   Enterochelin + UDPglucose -> H+ + UDP + Enterobactin monoglycosylated  (cytosol)
   Genes: WP_045739805.1

7. Glycosyl transferase
   UDPglucose + Enterobactin monoglycosylated -> H+ + UDP + Salmochelin-S4  (cytosol)
   Genes: WP_045739805.1

8. FMNH2-dependent monooxygenase, EC 1.14.14.5
   Reduced FMN + Isethionic acid + O2 -> FMN + Glycolaldehyde + H+ + H2O + Sulfite  (cytosol)
   Genes: WP_045739526.1 or WP_045747801.1

9. FMNH2-dependent monooxygenase (methanesulfonate), EC 1.14.14.5
   Reduced FMN + Methanesulfonate + O2 -> Formaldehyde + FMN + H+ + H2O + Sulfite  (cytosol)
   Genes: WP_045739526.1 or WP_045747801.1

10. FMNH2-dependent monooxygenase (ethanesulfonate)
   Ethanesulfonate + Reduced FMN + O2 -> Acetaldehyde + FMN + H+ + H2O + Sulfite  (cytosol)
   Genes: WP_045739526.1 or WP_045747801.1

11. FMNH2-dependent monooxygenase (butanesulfonate), EC 1.14.14.5
   Butanesulfonate + Reduced FMN + O2 -> Butanal + FMN + H+ + H2O + Sulfite  (cytosol)
   Genes: WP_045739526.1 or WP_045747801.1

12. FMNH2-dependent monooxygenase (sulfoacetate)
   Reduced FMN + O2 + Sulfoacetate -> FMN + Glyoxylate + H+ + H2O + Sulfite  (cytosol)
   Genes: WP_045739526.1 or WP_045747801.1

13. Iron (II) transport via ABC system (periplasm)
   ATP [cytosol] + H2O [cytosol] + Fe2+ [periplasm] -> ADP [cytosol] + Fe2+ [cytosol] + H+ [cytosol] + Phosphate [cytosol]
   Genes: WP_045743693.1

14. Enterochelin transport (secretion periplasm)
   Enterochelin [periplasm] + H+ [periplasm] -> H+ [cytosol] + Enterochelin [extracellular space]

15. Ferroxidase, EC 1.16.3.1
   4 Fe2+ + 4 H+ + O2 -> 4 Fe3+ + 2 H2O  (periplasm)
   Genes: WP_045746553.1

16. Magnesium (Mg+2) ABC transporter (ubtake, periplasm), EC 3.6.3.2
   ATP [cytosol] + H2O [cytosol] + Magnesium [periplasm] -> ADP [cytosol] + H+ [cytosol] + Magnesium [cytosol] + Phosphate [cytosol]
   Genes: WP_045739555.1 or WP_045740101.1

17. Sodium proton antiporter (H:NA is 2) (periplasm)
   Sodium [cytosol] + 2 H+ [periplasm] -> 2 H+ [cytosol] + Sodium [periplasm]
   Genes: WP_045747417.1

18. Sodium transport out via proton antiport (cytoplasm to periplasm)
   Sodium [cytosol] + H+ [periplasm] -> H+ [cytosol] + Sodium [periplasm]
   Genes: WP_045741061.1 or WP_045741798.1 or WP_045744228.1

19. Ammonia reversible transport (periplasm)
   Ammonium [periplasm] <-> Ammonium [cytosol]
   Genes: none (spontaneous)

20. NO transport (diffusion)
   Nitric oxide [periplasm] <-> Nitric oxide [cytosol]
   Genes: none (spontaneous)

21. O2 transport via diffusion (periplasm)
   O2 [periplasm] <-> O2 [cytosol]
   Genes: none (spontaneous)

22. Phosphate reversible transport via symport (periplasm)
   H+ [periplasm] + Phosphate [periplasm] <-> H+ [cytosol] + Phosphate [cytosol]
   Genes: WP_045747844.1

23. Salmochelin S4 transport secretion periplasm
   H+ [periplasm] + Salmochelin-S4 [periplasm] -> H+ [cytosol] + Salmochelin-S4 [extracellular space]

24. Sulfate transport in via proton symport (periplasm to cytoplasm)
   H+ [periplasm] + Sulfate [periplasm] -> H+ [cytosol] + Sulfate [cytosol]

25. Cadmium (Cd+2) transport out via proton antiport (periplasm)
   Cadmium [cytosol] + H+ [periplasm] -> H+ [cytosol] + Cadmium [periplasm]
   Genes: WP_045743287.1 or WP_045743467.1

26. Cadmium (+2) transport in via permease (no H+)
   Cadmium [periplasm] -> Cadmium [cytosol]

27. Potassium transport in via proton symport (periplasm)
   H+ [periplasm] + Potassium [periplasm] -> H+ [cytosol] + Potassium [cytosol]
   Genes: WP_045740118.1 or WP_045743091.1 or WP_045745622.1

28. Potassium transport out via proton antiport (periplasm)
   Potassium [cytosol] + H+ [periplasm] -> H+ [cytosol] + Potassium [periplasm]
   Genes: WP_045741061.1 or WP_045741798.1 or WP_045744228.1 or WP_045744512.1

29. Manganese (Mn+2) transport out via proton antiport (periplasm)
   Mn2+ [cytosol] + H+ [periplasm] -> H+ [cytosol] + Mn2+ [periplasm]
   Genes: WP_045743287.1 or WP_045743467.1

30. Manganese Mn2 transport via ABC system periplasm, EC 3.6.3.35
   ATP [cytosol] + H2O [cytosol] + Mn2+ [periplasm] -> ADP [cytosol] + H+ [cytosol] + Mn2+ [cytosol] + Phosphate [cytosol]
   Genes: WP_045743358.1 and WP_045743359.1 and WP_045743360.1

31. Nickle (Ni+2) transport out via proton antiport (periplasm)
   Nickel [cytosol] + H+ [periplasm] -> H+ [cytosol] + Nickel [periplasm]
   Genes: WP_045743287.1 or WP_045743467.1

32. Nickel transport via ABC system (uptake, periplasm), EC 3.6.3.24
   ATP [cytosol] + H2O [cytosol] + Nickel [periplasm] -> ADP [cytosol] + H+ [cytosol] + Nickel [cytosol] + Phosphate [cytosol]
   Genes: WP_045746222.1 and WP_045746223.1 and WP_045748002.1

33. Zinc (Zn+2) transport out via proton antiport (periplasm)
   Zinc [cytosol] + H+ [periplasm] -> H+ [cytosol] + Zinc [periplasm]
   Genes: WP_045743287.1 or WP_045743467.1

34. Zinc (Zn+2) transport via ABC system (periplasm), EC 3.6.3.5
   ATP [cytosol] + H2O [cytosol] + Zinc [periplasm] -> ADP [cytosol] + H+ [cytosol] + Phosphate [cytosol] + Zinc [cytosol]
   Genes: WP_045743358.1 and WP_045743359.1 and WP_045743360.1